Pentose and glucuronate interconversions - Kibdelosporangium phytohabitans
KEGG pathway kphy00040
Organism: Kibdelosporangium phytohabitans (Prokaryotes > Bacteria > Actinomycetota > Kibdelosporangium)
Projected from a reference pathway through KEGG orthologs, so not all of it need apply to this organism.
Class: Metabolism > Carbohydrate metabolism

Reactions
UDP-glucose <=> UDP-glucuronate. UDP-glucose + H2O + 2 NAD+ <=> UDP-glucuronate + 2 NADH + 2 H+ (R00286, EC 1.1.1.22). Catalysed by UDPglucose 6-dehydrogenase: AOZ06_00385, AOZ06_29630, AOZ06_50825.
Xylitol <=> D-Xylulose. Xylitol + NAD+ <=> D-Xylulose + NADH + H+ (R01896, EC 1.1.1.14). Catalysed by L-iditol 2-dehydrogenase: AOZ06_35255.
D-Xylulose <=> D-Xylulose 5-phosphate. ATP + D-Xylulose <=> ADP + D-Xylulose 5-phosphate (R01639, EC 2.7.1.17). Catalysed by xylulokinase: AOZ06_19310, AOZ06_41075.
D-Glucose 1-phosphate => UDP-glucose. UTP + D-Glucose 1-phosphate <=> Diphosphate + UDP-glucose (R00289, EC 2.7.7.9). Catalysed by UTP--glucose-1-phosphate uridylyltransferase: AOZ06_05555.
L-Xylulose <=> L-Xylulose 1-phosphate. ATP + L-Xylulose <=> ADP + L-Xylulose 1-phosphate (R01902, EC 2.7.1.5). Catalysed by rhamnulokinase: AOZ06_20880.
L-Xylulose <=> L-Lyxose (R01906, EC 5.3.1.-). Catalysed by L-rhamnose isomerase / sugar isomerase: AOZ06_20890.
2-Dehydro-3-deoxy-D-xylonate => 2,5-Dioxopentanoate. 2-Dehydro-3-deoxy-D-xylonate <=> 2,5-Dioxopentanoate + H2O (R09186, EC 4.2.1.141). Catalysed by 2-dehydro-3-deoxy-D-arabinonate dehydratase: AOZ06_50695.
2,5-Dioxopentanoate => 2-Oxoglutarate. 2,5-Dioxopentanoate + NAD+ + H2O <=> 2-Oxoglutarate + NADH + H+ (R11768, EC 1.2.1.-). Catalysed by alpha-ketoglutaric semialdehyde dehydrogenase: AOZ06_21140.
D-Xylose <=> D-Xylulose (R01432, EC 5.3.1.5). Catalysed by xylose isomerase: AOZ06_21175.
5-Dehydro-4-deoxy-D-glucuronate <=> (4S)-4,6-Dihydroxy-2,5-dioxohexanoate (R04383, EC 5.3.1.17). Catalysed by 4-deoxy-L-threo-5-hexosulose-uronate ketol-isomerase: AOZ06_12000.
2-Dehydro-3-deoxy-D-gluconate <=> (4S)-4,6-Dihydroxy-2,5-dioxohexanoate. 2-Dehydro-3-deoxy-D-gluconate + NAD+ <=> (4S)-4,6-Dihydroxy-2,5-dioxohexanoate + NADH + H+ (R01542, EC 1.1.1.127). Catalysed by 2-dehydro-3-deoxy-D-gluconate 5-dehydrogenase: AOZ06_11995.
D-Ribulose 5-phosphate <=> D-Xylulose 5-phosphate (R01529, EC 5.1.3.1). Catalysed by ribulose-phosphate 3-epimerase: AOZ06_36530.
D-Arabinose <=> D-Ribulose (R01577, EC 5.3.1.3). Catalysed by L-fucose/D-arabinose isomerase: AOZ06_41080.

Compounds on the reference map, across all species
Pyruvate; 2-Oxoglutarate; UDP-glucose; D-Glucose 1-phosphate; Glycerone phosphate; Glycerol; UDP-glucuronate; D-Xylose; D-Glucuronate; D-Ribulose 5-phosphate; 2-Dehydro-3-deoxy-D-gluconate; D-Arabinose; D-Xylulose 5-phosphate; L-Arabinose; Glycolaldehyde; D-Ribulose; D-Xylulose; L-Xylulose; D-Galacturonate; Xylitol; 2,5-Dioxopentanoate; Pectate; Ribitol; D-Lyxose; D-Xylonate; L-Ribulose; D-Mannonate; L-Arabitol; D-Tagaturonate; 3-Dehydro-L-gulonate; Pectin; CDP-ribitol; L-Gulonate; D-Altronate; D-Fructuronate; D-Ribitol 5-phosphate; L-Ribulose 5-phosphate; L-Lyxose; D-Arabitol; D-Xylonolactone; Digalacturonate; L-Glyceraldehyde; D-Xylono-1,4-lactone; beta-D-Glucuronoside; L-Xylulose 5-phosphate; 2-Dehydro-3-deoxy-D-xylonate; 5-Dehydro-4-deoxy-D-glucuronate; (4S)-4,6-Dihydroxy-2,5-dioxohexanoate; (4R,5S)-4,5,6-Trihydroxy-2,3-dioxohexanoate; D-Glucuronate 1-phosphate; L-Xylonate; L-Lyxonate; 4-(4-Deoxy-alpha-D-gluc-4-enuronosyl)-D-galacturonate; L-Xylulose 1-phosphate; 3-Dehydro-L-gulonate 6-phosphate; L-Galactonate; 2-Dehydro-3-deoxy-L-galactonate; D-Ribulose 1-phosphate; 4-Deoxy-L-threo-hex-4-enopyranuronate

Related pathways
Glycolysis / Gluconeogenesis; Citrate cycle (TCA cycle); Pentose phosphate pathway; Galactose metabolism; Ascorbate and aldarate metabolism; Starch and sucrose metabolism; Amino sugar and nucleotide sugar metabolism; Glycerolipid metabolism; Inositol phosphate metabolism; Riboflavin metabolism
